RNA processing > RNA modification > tRNA maturation > tRNA methylation > TRM7-TRM732/TRM734 tRNA cytidine/guanine-methyltransferase complex
Chenopodium quinoa, MapMan bin assignment (MapMan store resource 546)

Identifier: 16.2.4.12.2
Parent bin: RNA processing > RNA modification > tRNA maturation > tRNA methylation
Child terms with annotated genes: RNA processing > RNA modification > tRNA maturation > tRNA methylation > TRM7-TRM732/TRM734 tRNA cytidine/guanine-methyltransferase complex > component TRM7 (2); RNA processing > RNA modification > tRNA maturation > tRNA methylation > TRM7-TRM732/TRM734 tRNA cytidine/guanine-methyltransferase complex > component TRM732 (2); RNA processing > RNA modification > tRNA maturation > tRNA methylation > TRM7-TRM732/TRM734 tRNA cytidine/guanine-methyltransferase complex > component TRM734 (2)

RNA processing > RNA modification > tRNA maturation > tRNA methylation > TRM7-TRM732/TRM734 tRNA cytidine/guanine-methyltransferase complex > component TRM7 (2):
- aur62002505-ra
- aur62023685-ra

RNA processing > RNA modification > tRNA maturation > tRNA methylation > TRM7-TRM732/TRM734 tRNA cytidine/guanine-methyltransferase complex > component TRM732 (2):
aur62039819-ra aur62034394-ra

RNA processing > RNA modification > tRNA maturation > tRNA methylation > TRM7-TRM732/TRM734 tRNA cytidine/guanine-methyltransferase complex > component TRM734 (2):
- aur62011731-ra
- aur62024565-ra
